S-adenosyl-L-methionine biosynthesis in Luteipulveratus mongoliensis

Class: Amino-acid biosynthesis. Proteins placed by automatic annotation (unreviewed entries).

Sub-pathway: S-adenosyl-L-methionine from L-methionine
Step 1 of 1: methionine adenosyltransferase (EC 2.5.1.6). Genes: metK (VV02_14055, A0A0K1JJ42)
  L-methionine + ATP + H2O = S-adenosyl-L-methionine + phosphate + diphosphate [RHEA:21080]
